AGORA2 Papillibacter cinnamivorans DSM 12816: Pentose phosphate pathway
Organism: Papillibacter cinnamivorans DSM 12816
8 reactions and 8 genes.
Reactions are grouped by the subsystem they have in other AGORA2 strains.

1. 2-Deoxy-D-ribose-5-phosphate acetaldehyde-lyase (DRPAr), EC 4.1.2.4
   2-deoxy-D-ribose 5-phosphate(2-) <=> Acetaldehyde + Glyceraldehyde 3-phosphate  (cytoplasm)
   Genes: B9A13_RS10485

2. Transketolase (TKT1), EC 2.2.1.1
   alpha-D-Ribose 5-phosphate + D-xylulose 5-phosphate(2-) <=> Glyceraldehyde 3-phosphate + Sedoheptulose 7-phosphate  (cytoplasm)
   Genes: B9A13_RS06590 or B9A13_RS06595

3. Transketolase (TKT2), EC 2.2.1.1
   D-Erythrose 4-phosphate + D-xylulose 5-phosphate(2-) <=> D-Fructose 6-phosphate + Glyceraldehyde 3-phosphate  (cytoplasm)
   Genes: B9A13_RS06590 or B9A13_RS06595

4. ATPSedoheptulose 7-phosphate 1-phosphotransferase (PFK_3), EC 2.7.1.11
   ATP + Sedoheptulose 7-phosphate => ADP + proton + Sedoheptulose 1,7-bisphosphate  (cytoplasm)
   Genes: B9A13_RS04680

5. Sedoheptulose 1,7-bisphosphate D-glyceraldehyde-3-phosphate-lyase (FBA3), EC 4.1.2.13
   Sedoheptulose 1,7-bisphosphate <=> Dihydroxyacetone phosphate + D-Erythrose 4-phosphate  (cytoplasm)
   Genes: B9A13_RS04685

6. Phosphoribosylpyrophosphate Synthetase (PRPPS), EC 2.7.6.1
   ATP + alpha-D-Ribose 5-phosphate <=> AMP + proton + 5-Phospho-alpha-D-ribose 1-diphosphate  (cytoplasm)
   Genes: B9A13_RS04940

7. Ribulose 5-Phosphate 3-Epimerase (RPE), EC 5.1.3.1
   D-ribulose 5-phosphate(2-) <=> D-xylulose 5-phosphate(2-)  (cytoplasm)
   Genes: B9A13_RS08255

8. D-Xylulose 5-phosphate D-glyceraldehyde-3-phosphate-lyase (XU5PG3PL), EC 4.1.2.22
   hydrogenphosphate + D-xylulose 5-phosphate(2-) => Acetyl phosphate + Glyceraldehyde 3-phosphate + Water  (cytoplasm)
   Genes: B9A13_RS06510